MapMan bin: Chromatin organisation > post-translational histone modification > histone lysine methylation > AOD group histone demethylase activities > lysine-specific demethylase (LDL/KDM1)
Species: Lactuca sativa
Database: MapMan bin assignment (PLAZA 5.0)
Identifier: 12.3.3.7.1
Parent bin: Chromatin organisation > post-translational histone modification > histone lysine methylation > AOD group histone demethylase activities

Genes assigned to this bin (5):
Lsat_1_v5_gn_4_115701, Lsat_1_v5_gn_7_106320, Lsat_1_v5_gn_8_123701, Lsat_1_v5_gn_8_20820, Lsat_1_v5_gn_9_116880
